Ubiquinone and other terpenoid-quinone biosynthesis in Lelliottia amnigena
Subsystem of Lelliottia_amnigena_S4_bc4_testmultiplegenomes (TheMEMOLab/SalmonMicrobialGenomeAtlas_SMGA), a genome-scale metabolic model of Lelliottia amnigena. It holds 17 reactions and 23 genes.
The model file names no subsystems; reactions are grouped by the subsystem or pathway that their identifiers have in BiGG, VMH, KEGG or MetaCyc, so a group may be only a fragment of its pathway.

1. L tyrosine 2 oxoglutarate aminotransferase, EC 2.6.1.1, 2.6.1.5, 2.6.1.57
   2-Oxoglutarate + L-Tyrosine <-> L-Glutamate + 3-(4-Hydroxyphenyl)pyruvate  (cytosol)
   Genes: Lelliottia_amnigena_S4_bc4__testmultiplegenomes.RAST.CDS.2683 or Lelliottia_amnigena_S4_bc4__testmultiplegenomes.RAST.CDS.2683 or (Lelliottia_amnigena_S4_bc4__testmultiplegenomes.RAST.CDS.4530 or Lelliottia_amnigena_S4_bc4__testmultiplegenomes.RAST.CDS.3505 or Lelliottia_amnigena_S4_bc4__testmultiplegenomes.RAST.CDS.3376 or Lelliottia_amnigena_S4_bc4__testmultiplegenomes.RAST.CDS.2958 or Lelliottia_amnigena_S4_bc4__testmultiplegenomes.RAST.CDS.3364 or Lelliottia_amnigena_S4_bc4__testmultiplegenomes.RAST.CDS.3847) or Lelliottia_amnigena_S4_bc4__testmultiplegenomes.RAST.CDS.713

2. chorismate pyruvate lyase 4 hydroxybenzoate forming, EC 4.1.3.40
   Chorismate -> Pyruvate + 4-Hydroxybenzoate  (cytosol)
   Genes: Lelliottia_amnigena_S4_bc4__testmultiplegenomes.RAST.CDS.2668

3. all trans octaprenyl diphosphate 4 hydroxybenzoate 3 octaprenyltransferase, EC 2.5.1.-, 2.5.1.39
   4-Hydroxybenzoate + All-trans-Octaprenyl diphosphate -> H+ + Diphosphate + 3-Octaprenyl-4-hydroxybenzoate  (cytosol)
   Genes: Lelliottia_amnigena_S4_bc4__testmultiplegenomes.RAST.CDS.2669

4. 3 octaprenyl 4 hydroxybenzoate carboxy lyase, EC 4.1.1.-
   H+ + 3-Octaprenyl-4-hydroxybenzoate -> CO2 + 2-Octaprenylphenol  (cytosol)
   Genes: Lelliottia_amnigena_S4_bc4__testmultiplegenomes.RAST.CDS.2163

5. R04987, EC 1.14.13.-
   H+ + O2 + Nicotinamide adenine dinucleotide phosphate - reduced + 2-Octaprenylphenol -> H2O + Nicotinamide adenine dinucleotide phosphate + 2-Octaprenyl-6-hydroxyphenol  (cytosol)
   Genes: Lelliottia_amnigena_S4_bc4__testmultiplegenomes.RAST.CDS.1492

6. S adenosyl L methionine 3 all trans octaprenylbenzene 1 2 diol 2 O methyltransferase, EC 2.1.1.222
   S-Adenosyl-L-methionine + 2-Octaprenyl-6-hydroxyphenol <-> H+ + S-Adenosyl-L-homocysteine + 2-Octaprenyl-6-methoxyphenol  (cytosol)
   Genes: Lelliottia_amnigena_S4_bc4__testmultiplegenomes.RAST.CDS.910 or Lelliottia_amnigena_S4_bc4__testmultiplegenomes.RAST.CDS.910

7. R04989, EC 1.14.13.-
   O2 + Nicotinamide adenine dinucleotide phosphate - reduced + 2-Octaprenyl-6-methoxyphenol -> H2O + H+ + Nicotinamide adenine dinucleotide phosphate + 2-Octaprenyl-6-methoxy-1,4-benzoquinone  (cytosol)
   Genes: Lelliottia_amnigena_S4_bc4__testmultiplegenomes.RAST.CDS.1493

8. R_rxn03397, EC 2.1.1.201
   S-Adenosyl-L-methionine + 2-Octaprenyl-6-methoxy-1,4-benzoquinone -> H+ + S-Adenosyl-L-homocysteine + 2-Octaprenyl-3-methyl-6-methoxy-1,4-benzoquinone  (cytosol)
   Genes: Lelliottia_amnigena_S4_bc4__testmultiplegenomes.RAST.CDS.2171

9. 2 Octaprenyl 3 methyl 6 methoxy 1 4 benzoquinone NADPH2 oxygen oxidoreductase, EC 1.14.13.-
   H+ + O2 + Nicotinamide adenine dinucleotide phosphate - reduced + 2-Octaprenyl-3-methyl-6-methoxy-1,4-benzoquinone -> H2O + Nicotinamide adenine dinucleotide phosphate + ocmhmxbq  (cytosol)
   Genes: Lelliottia_amnigena_S4_bc4__testmultiplegenomes.RAST.CDS.3600

10. R05614, EC 2.1.1.64
   S-Adenosyl-L-methionine + ocmhmxbq <-> H+ + S-Adenosyl-L-homocysteine + Ubiquinone-8  (cytosol)
   Genes: Lelliottia_amnigena_S4_bc4__testmultiplegenomes.RAST.CDS.910 or Lelliottia_amnigena_S4_bc4__testmultiplegenomes.RAST.CDS.910

11. solanesyl diphosphate 4 hydroxybenzoate nonaprenyltransferase, EC 2.5.1.39
   4-Hydroxybenzoate + atnodp -> H+ + Diphosphate + nprnlhb  (cytosol)
   Genes: Lelliottia_amnigena_S4_bc4__testmultiplegenomes.RAST.CDS.2669

12. chorismate hydroxymutase, EC 5.4.4.2, 5.4.99.6
   Chorismate <-> Isochorismate  (cytosol)
   Genes: Lelliottia_amnigena_S4_bc4__testmultiplegenomes.RAST.CDS.3524 or (Lelliottia_amnigena_S4_bc4__testmultiplegenomes.RAST.CDS.3524 or Lelliottia_amnigena_S4_bc4__testmultiplegenomes.RAST.CDS.925) or Lelliottia_amnigena_S4_bc4__testmultiplegenomes.RAST.CDS.925 or Lelliottia_amnigena_S4_bc4__testmultiplegenomes.RAST.CDS.3524

13. 2 succinyl 5 enolpyruvyl 6 hydroxy 3 cyclohexene 1 carboxylate synthase, EC 2.2.1.9
   H+ + 2-Oxoglutarate + Isochorismate -> CO2 + 2s5epchc  (cytosol)
   Genes: Lelliottia_amnigena_S4_bc4__testmultiplegenomes.RAST.CDS.924

14. 2 succinyl 6 hydroxy 2 4 cyclohexadiene 1 carboxylate synthase, EC 4.2.99.20
   2s5epchc -> Pyruvate + 2-Succinyl-6-hydroxy-2,4-cyclohexadiene-1-carboxylate  (cytosol)
   Genes: Lelliottia_amnigena_S4_bc4__testmultiplegenomes.RAST.CDS.923

15. 1R 6R 6 hydroxy 2 succinylcyclohexa 2 4 diene 1 carboxylate hydrolyase 2 succinylbenzoate forming, EC 4.2.1.113
   2-Succinyl-6-hydroxy-2,4-cyclohexadiene-1-carboxylate -> H2O + O-Succinylbenzoate  (cytosol)
   Genes: Lelliottia_amnigena_S4_bc4__testmultiplegenomes.RAST.CDS.921

16. O Succinylbenzoate CoA ligase AMP forming, EC 6.2.1.26
   ATP + Coenzyme A + O-Succinylbenzoate -> H+ + Diphosphate + AMP + O-Succinylbenzoyl-CoA  (cytosol)
   Genes: Lelliottia_amnigena_S4_bc4__testmultiplegenomes.RAST.CDS.920

17. 4 2 carboxyphenyl 4 oxobutanoyl CoA dehydratase cyclizing, EC 4.1.3.36
   H+ + O-Succinylbenzoyl-CoA -> H2O + dhnacoa  (cytosol)
   Genes: Lelliottia_amnigena_S4_bc4__testmultiplegenomes.RAST.CDS.922